Organism: Fusarium mexicanum. Proteins placed by automatic annotation (unreviewed entries).

Sub-pathway: L-cysteine from L-homocysteine and L-serine
Step 1 of 2: cystathionine beta-synthase (EC 4.2.1.22). Genes: FMEXI_12322 (A0A8H5MLM4)
  L-homocysteine + L-serine = L,L-cystathionine + H2O [RHEA:10112]

Pathway: L-cysteine biosynthesis (amino-acid biosynthesis) in Fusarium mexicanum.
